Organism: Flexistipes sinusarabici DSM 4947. Proteins placed by automatic annotation (unreviewed entries).

Sub-pathway: 5-phospho-alpha-D-ribose 1-diphosphate from D-ribose 5-phosphate (route I)
Step 1 of 1: ribose-phosphate diphosphokinase (EC 2.7.6.1). Genes: prs (Flexsi_1816, F8E3V2)
  D-ribose 5-phosphate + ATP = 5-phospho-alpha-D-ribose 1-diphosphate + AMP + H(+) [RHEA:15609]

Pathway: 5-phospho-alpha-D-ribose 1-diphosphate biosynthesis (metabolic intermediate biosynthesis) in Flexistipes sinusarabici DSM 4947.
